MapMan bin: Phytohormones > brassinosteroid > perception and signal transduction > receptor complex
Species: Galdieria sulphuraria
Database: MapMan bin assignment (Mercator4 X4, Ensembl Plants 39)
Identifier: 11.3.2.1
Parent bin: Phytohormones > brassinosteroid > perception and signal transduction
Child terms with annotated genes: Phytohormones > brassinosteroid > perception and signal transduction > receptor complex > receptor kinase regulator protein (MSBP) (2)

Phytohormones > brassinosteroid > perception and signal transduction > receptor complex > receptor kinase regulator protein (MSBP) (2):
Gasu_33500, Gasu_09400
